Removal of superoxide radicals

Organism: Olea europaea var. sylvestris
Source: Plant Reactome R-OES-1119403

Inferred computationally, by protein orthology, from the curated rice pathway; names of forms and residue numbers follow that pathway's proteins.

Part of: Reactive oxygen species (ROS) homeostasis

Steps, following the curated links (steps without a link are placed after those that make their inputs):

1. Superoxide dismutase cytosol
H+ + O2.- -> O2 + H2O2
Location: cytosol
Catalysed by: Homologues of copper/zinc superoxide dismutase, superoxide dismutase copper chaperone activity
Where:
  O2.- = superoxide
  Homologues of copper/zinc superoxide dismutase = any of OE9A068806, OE9A101614, OE9A103554
Followed by: step 2

2. Catalase cytosol
2 H2O2 -> H2O + O2
Location: cytosol
Catalysed by: catalase cytosol
Where:
  catalase cytosol = any of OE9A022673, Homologues of OsAPx4 - Peroxisomal Ascorbate Peroxidase encoding gene 5,8,9 (LOC_OS08G43560.1)
  Homologues of OsAPx4 - Peroxisomal Ascorbate Peroxidase encoding gene 5,8,9 (LOC_OS08G43560.1) = any of OE9A025724, OE9A084077

3. Superoxide dismutase mt
H+ + O2.- -> O2 + H2O2
Location: mitochondrial matrix
Catalysed by: Homologues of superoxide dismutase [mitochondrion]
Where:
  Homologues of superoxide dismutase = any of OE9A054770, OE9A082544
Follows, from another pathway: RBOHs generate superoxide from oxygen during respiration in the mitochondria (in Generation of superoxide radicals)

4. Superoxide dismutase plastid
2 H+ [plastid stroma] + O2.- [plastid stroma] -> H2O2 [plastid stroma] + O2 [plastid]
Catalysed by: SOD/SODCC [plastid], superoxide dismutase activity (EC 1.15.1.1)
Where:
  SOD/SODCC = any of OE9A036879, Homologues of copper/zinc superoxide dismutase, OE9A023256
Follows, from another pathway: RBOH generate superoxide from oxygen in plastid (in Generation of superoxide radicals)
Leads on, in another pathway, to: Removal of superoxide radicals

5. peroxidase (oxidase) activity in extracellular matrix
H2O2 + 2 phenolic donor -> 2 phenoxyl radical of a phenolic donor + 2 H2O
Location: extracellular region
Catalysed by: Homologues of OsPRX95, peroxidase activity (EC 1.11.1.7)
Where:
  phenoxyl radical of a phenolic donor = phenolic radical donor
  Homologues of OsPRX95 = any of OsPRX95 (OE9A063407), OsPRX95 (OE9A040555), OsPRX95 (OE9A103988), OsPRX95 (OE9A015836)
Follows, from another pathway: peroxidase (ROS generating) activity in extracellular matrix (in Generation of superoxide radicals)

Participating genes (17): OE9A004775, OE9A015836, OE9A022673, OE9A023256, OE9A025724, OE9A035198, OE9A036879, OE9A040555, OE9A054770, OE9A063407, OE9A068806, OE9A082544, OE9A084077, OE9A101614, OE9A103554, OE9A103988, OE9A118922